Organism: Lupinus albus
Source: MapMan bin assignment (PLAZA 5.0)

Genes assigned to this bin (3):
- Lalb_Chr02g0156801
- Lalb_Chr14g0363921
- Lalb_Chr22g0360011

MapMan bin: Lipid metabolism > sphingolipid biosynthesis > serine C-palmitoyltransferase complex > catalytic subunit LCB2
Identifier: 5.4.1.2
Parent bin: Lipid metabolism > sphingolipid biosynthesis > serine C-palmitoyltransferase complex
